A KEGG organism pathway
Organism: Bartonella krasnovii OE 1-1 (Prokaryotes > Bacteria > Alphaproteobacteria > Bartonella)
Projected from a reference pathway through KEGG orthologs, so not all of it need apply to this organism.

## Reaction sequence 1 (genes listed for only part of it)
(1) GTP => 2,5-Diamino-6-(5-phospho-D-ribosylamino)pyrimidin-4(3H)-one. GTP + 4 H2O <=> Formate + 2,5-Diamino-6-(5-phospho-D-ribosylamino)pyrimidin-4(3H)-one + 2 Orthophosphate (R00425, EC 3.5.4.25). Catalysed by 3,4-dihydroxy 2-butanone 4-phosphate synthase / GTP cyclohydrolase II: ribB (D1092_01320).
(2) 2,5-Diamino-6-(5-phospho-D-ribosylamino)pyrimidin-4(3H)-one => 5-Amino-6-(5'-phosphoribosylamino)uracil. 2,5-Diamino-6-(5-phospho-D-ribosylamino)pyrimidin-4(3H)-one + H2O <=> 5-Amino-6-(5'-phosphoribosylamino)uracil + Ammonia (R03459, EC 3.5.4.26). Catalysed by diaminohydroxyphosphoribosylaminopyrimidine deaminase / 5-amino-6-(5-phosphoribosylamino)uracil reductase: ribD (D1092_04850).
(3) 5-Amino-6-(5'-phosphoribosylamino)uracil => 5-Amino-6-(5'-phospho-D-ribitylamino)uracil. 5-Amino-6-(5'-phospho-D-ribitylamino)uracil + NADP+ <=> 5-Amino-6-(5'-phosphoribosylamino)uracil + NADPH + H+ (R03458, EC 1.1.1.193). Catalysed by diaminohydroxyphosphoribosylaminopyrimidine deaminase / 5-amino-6-(5-phosphoribosylamino)uracil reductase: ribD.
(4) 5-Amino-6-(5'-phospho-D-ribitylamino)uracil => 5-Amino-6-(1-D-ribitylamino)uracil. Reaction R07280. No gene is listed for this step.
(5) New starting compound: D-Ribulose 5-phosphate => L-3,4-Dihydroxybutan-2-one 4-phosphate. D-Ribulose 5-phosphate <=> L-3,4-Dihydroxybutan-2-one 4-phosphate + Formate (R07281, EC 4.1.99.12). Catalysed by 3,4-dihydroxy 2-butanone 4-phosphate synthase / GTP cyclohydrolase II: ribB.
(6) 5-Amino-6-(1-D-ribitylamino)uracil + L-3,4-Dihydroxybutan-2-one 4-phosphate => 6,7-Dimethyl-8-(D-ribityl)lumazine. 5-Amino-6-(1-D-ribitylamino)uracil + L-3,4-Dihydroxybutan-2-one 4-phosphate <=> 6,7-Dimethyl-8-(D-ribityl)lumazine + 2 H2O + Orthophosphate (R04457, EC 2.5.1.78). Catalysed by 6,7-dimethyl-8-ribityllumazine synthase: D1092_04840.
(7) 6,7-Dimethyl-8-(D-ribityl)lumazine => Riboflavin. 2 6,7-Dimethyl-8-(D-ribityl)lumazine <=> Riboflavin + 5-Amino-6-(1-D-ribitylamino)uracil (R00066, EC 2.5.1.9). Catalysed by riboflavin synthase: D1092_04845.
(8) Riboflavin => FMN. ATP + Riboflavin <=> ADP + FMN (R00549, EC 2.7.1.26). Catalysed by riboflavin kinase / FMN adenylyltransferase: D1092_05975.
(9) FMN => FAD. ATP + FMN <=> Diphosphate + FAD (R00161, EC 2.7.7.2). Catalysed by riboflavin kinase / FMN adenylyltransferase: D1092_05975.

The pathway described above: Riboflavin metabolism - Bartonella krasnovii OE 1-1
KEGG pathway barn00740
Class: Metabolism > Metabolism of cofactors and vitamins
